Cellular respiration > oxidative phosphorylation > cytochrome c reductase complex > component QCR9
Schrenkiella parvula, MapMan bin assignment (PLAZA 5.0)

Identifier: 2.4.3.8
Parent bin: Cellular respiration > oxidative phosphorylation > cytochrome c reductase complex

Genes assigned to this bin (2):
- Sp4g18470
- Sp5g09600
